# RNA biosynthesis > RNA polymerase II-dependent transcription > transcription elongation > PAF1C transcription initiation and elongation complex > component VIP5/RTF1

Organism: Magnolia biondii
Source: MapMan bin assignment (PLAZA 5.0)

Genes assigned to this bin (3):
- MBI04_g36401_MAGBIO
- MBI16_g34925_MAGBIO
- MBI16_g34928_MAGBIO

Identifier: 15.3.5.1.3
Parent bin: RNA biosynthesis > RNA polymerase II-dependent transcription > transcription elongation > PAF1C transcription initiation and elongation complex
